Lipoprotein biosynthesis (signal peptide cleavage) in Mycobacterium lepromatosis

Class: Protein modification. Proteins placed by automatic annotation (unreviewed entries).

Other members. Genes: lspA (MLPM_1199, A0A0F4EQU1)
